L-proline biosynthesis in Francisella opportunistica

Class: Amino-acid biosynthesis. Proteins placed by automatic annotation (unreviewed entries).

Sub-pathway: L-proline from L-glutamate 5-semialdehyde
Step 1 of 1: pyrroline-5-carboxylate reductase (EC 1.5.1.2). Genes: proC (CGC43_01615, A0A345JPX7)
  L-proline + NAD(+) = (S)-1-pyrroline-5-carboxylate + NADH + 2 H(+) [RHEA:14105]
  L-proline + NADP(+) = (S)-1-pyrroline-5-carboxylate + NADPH + 2 H(+) [RHEA:14109]
